MapMan bin: Amino acid metabolism > biosynthesis > glutamate family > glutamate-derived amino acids > proline > main pathway > pyrroline-5-carboxylate reductase
Species: Ceratophyllum demersum
Database: MapMan bin assignment (PLAZA 5.0)
Identifier: 4.1.1.1.4.1.2
Parent bin: Amino acid metabolism > biosynthesis > glutamate family > glutamate-derived amino acids > proline > main pathway

Genes assigned to this bin (2):
- CDE02G3693
- CDE09G0749
